mycobactin biosynthesis in Minicystis rosea
Subsystem of Minicystis-rosea (paromita98/RECONSTRUCTION-OF-GENOME-SCALE-METABOLIC-MODEL), a genome-scale metabolic model of Minicystis rosea. It holds 6 reactions and 8 genes.

reaction | equation | compartment | EC | gene rule | PMID
L-lysine,NADPH:oxygen oxidoreductase (6-hydroxylating) | O2 + NADPH + L-Lysine -> H2O + NADP + N6-Hydroxy-L-lysine | cytosol | 1.14.13.59, 1.13.12.10 | NZ_CP016211_1_10985232_10986464 | -
Malonyl-CoA:[acyl-carrier-protein] S-malonyltransferase | Malonyl-CoA + ACP -> CoA + Malonyl-acyl-carrierprotein- | cytosol | 2.3.1.86 | NZ_CP016211_1_13304001_13305551 or NZ_CP016211_1_13551650_13550145 or NZ_CP016211_1_3178756_3177104 or NZ_CP016211_1_5282130_5280631 or NZ_CP016211_1_8035431_8036960 or NZ_CP016211_1_8438867_8440465 or NZ_CP016211_1_9373393_9375018 | -
myristate-[acyl-carrier-protein] ligase | ATP + ACP + Myristic acid -> H+ + AMP + PPi + Myristoyl-ACP | cytosol | 6.2.1.20 | - | -
laurate-[acyl-carrier-protein] ligase | ATP + ACP + ddca -> H+ + AMP + PPi + Dodecanoyl-ACP | cytosol | 6.2.1.20 | - | -
acyl-[acyl-carrier-protein] synthetase  (n-C10:0) | ATP + ACP + Decanoate -> H+ + AMP + PPi + Decanoyl-ACP | cytosol | 6.2.1.20 | - | -
acyl-[acyl-carrier-protein] synthetase  (n-C8:0) | ATP + ACP + octanoate -> H+ + AMP + PPi + Octanoyl-ACP | cytosol | 6.2.1.20 | - | -

Genes: NZ_CP016211_1_10985232_10986464, NZ_CP016211_1_13304001_13305551, NZ_CP016211_1_13551650_13550145, NZ_CP016211_1_3178756_3177104, NZ_CP016211_1_5282130_5280631, NZ_CP016211_1_8035431_8036960, NZ_CP016211_1_8438867_8440465, NZ_CP016211_1_9373393_9375018